A KEGG organism pathway
Organism: Haemaphysalis longicornis (longhorned tick) (Eukaryotes > Animals > other Arthropods > Chelicerates)
Projected from a reference pathway through KEGG orthologs, so not all of it need apply to this organism.
Only part of this genome's gene assignments is listed here.

Interactions and regulation (reference wiring, genes placed by orthology):
* 144178673 [CUL1] binds Roc1a.
* 144159053 [RHOA] acts indirectly on Bsk.
* 144159053 [RHOA] dissociates from Daam.
* 144155787 [FZD1_7] binds 144162733 [ROR1].
* Rac1/Mtl activates Bsk.
* 144155787 [FZD1_7] acts indirectly on Plc21c/Norpa.
* Plc21c/Norpa is linked to Camkii and 144142537 [PPP3R] via Calcium cation.

Genes:
* 144155787: frizzled 1/7 [K02432]
* 144178673: cullin 1 [K03347]
* Slmb (144155901): F-box and WD-40 domain protein 1/11 [K03362]
* Roc1a (144174207): E3 ubiquitin-protein ligase RBX1 [K03868; EC 2.3.2.32]
* Rac1 (144138889): Ras-related C3 botulinum toxin substrate 1 [K04392]
* Mtl (144168862): Ras-related C3 botulinum toxin substrate 1 [K04392]
* Bsk (144148508): mitogen-activated protein kinase 8/9/10 (c-Jun N-terminal kinase) [K04440; EC 2.7.11.24]
* Ctbp (144155926): C-terminal binding protein [K04496; EC 1.1.1.428]
* Pont (144153864): RuvB-like protein 1 [K04499; EC 5.6.2.4]
* Ebi (144170595): transducin (beta)-like 1 [K04508]
* Vang (144178160): vang-like [K04510]
* Daam (144142491): dishevelled associated activator of morphogenesis [K04512]
* 144159053: Ras homolog gene family, member A [K04513]
* Camkii (144154951): calcium/calmodulin-dependent protein kinase (CaM kinase) II [K04515; EC 2.7.11.17]
* 144162733: receptor tyrosine kinase-like orphan receptor 1 [K05122; EC 2.7.10.1]
* Plc21c (144164194): phosphatidylinositol phospholipase C, beta [K05858; EC 3.1.4.11]
* Norpa (144164297): phosphatidylinositol phospholipase C, beta [K05858; EC 3.1.4.11]
* 144142537: serine/threonine-protein phosphatase 2B regulatory subunit [K06268]
* P120ctn (144162969): catenin delta-2 [K23491]

Name of this pathway: Wnt signaling pathway - Haemaphysalis longicornis (longhorned tick)
KEGG pathway hlg04310
Class: Environmental Information Processing > Signal transduction

Wnt proteins are secreted morphogens that are required for basic developmental processes, such as cell-fate specification, progenitor-cell proliferation and the control of asymmetric cell division, in many different species and organs. There are at least three different Wnt pathways: the canonical pathway, the planar cell polarity (PCP) pathway and the Wnt/Ca2+ pathway. In the canonical Wnt pathway, the major effect of Wnt ligand binding to its receptor is the stabilization of cytoplasmic beta-catenin through inhibition of the bea-catenin degradation complex. Beta-catenin is then free to enter the nucleus and activate Wnt-regulated genes through its interaction with TCF (T-cell factor) family transcription factors and concomitant recruitment of coactivators. Planar cell polarity (PCP) signaling leads to the activation of the small GTPases RHOA (RAS homologue gene-family member A) and RAC1, which activate the stress kinase JNK (Jun N-terminal kinase) and ROCK (RHO-associated coiled-coil-containing protein kinase 1) and leads to remodelling of the cytoskeleton and changes in cell adhesion and motility. WNT-Ca2+ signalling is mediated through G proteins and phospholipases and leads to transient increases in cytoplasmic free calcium that subsequently activate the kinase PKC (protein kinase C) and CAMKII (calcium calmodulin mediated kinase II) and the phosphatase calcineurin.
